# Arginine biosynthesis - Acinetobacter proteolyticus
KEGG pathway aprl00220
Organism: Acinetobacter proteolyticus (Prokaryotes > Bacteria > other Gammaproteobacteria > Acinetobacter)
Derived from the reference map by orthology, which does not show that the pathway is active here.
Only part of this genome's gene assignments is listed here.
Class: Metabolism > Amino acid metabolism

Ornithine-ammonia cycle (module M00978, partly present)
1) Ammonia => L-Glutamine. ATP + L-Glutamate + Ammonia <=> ADP + Orthophosphate + L-Glutamine (R00253, EC 6.3.1.2). Catalysed by glutamine synthetase: glnA (PY247_21170).
2) L-Glutamine => Carbamoyl phosphate. 2 ATP + L-Glutamine + HCO3- + H2O <=> 2 ADP + Orthophosphate + L-Glutamate + Carbamoyl phosphate (R00575, EC 6.3.5.5). Catalysed by carbamoyl-phosphate synthase large subunit: carB (PY247_00755); carbamoyl-phosphate synthase small subunit: carA (PY247_00750).
3) Carbamoyl phosphate => L-Citrulline. Carbamoyl phosphate + L-Ornithine <=> Orthophosphate + L-Citrulline (R01398, EC 2.1.3.3). Catalysed by ornithine carbamoyltransferase: argF (PY247_17485).
4) L-Citrulline => N-(L-Arginino)succinate. ATP + L-Citrulline + L-Aspartate <=> AMP + Diphosphate + N-(L-Arginino)succinate (R01954, EC 6.3.4.5). Catalysed by argininosuccinate synthase: argG (PY247_20170).
5) N-(L-Arginino)succinate => L-Arginine. Reaction R01086.
6) L-Arginine => CO2 + Ammonia. Reaction R13308.

Further reactions
* N-Acetyl-L-glutamate 5-semialdehyde => N-Acetylornithine. N-Acetylornithine + 2-Oxoglutarate <=> N-Acetyl-L-glutamate 5-semialdehyde + L-Glutamate (R02283, EC 2.6.1.11). Catalysed by acetylornithine/N-succinyldiaminopimelate aminotransferase: PY247_15625.
* L-Glutamate <=> Ammonia. L-Glutamate + NAD+ + H2O <=> 2-Oxoglutarate + Ammonia + NADH + H+ (R00243, EC 1.4.1.3). Catalysed by glutamate dehydrogenase (NAD(P)+): PY247_12215, PY247_14190.
* L-Glutamate <=> Ammonia. L-Glutamate + NADP+ + H2O <=> 2-Oxoglutarate + Ammonia + NADPH + H+ (R00248, EC 1.4.1.3, 1.4.1.4). Catalysed by glutamate dehydrogenase (NAD(P)+): PY247_12215, PY247_14190; glutamate dehydrogenase (NADP+): gdhA (PY247_21555).
* L-Glutamine => Ammonia. L-Glutamine + H2O <=> L-Glutamate + Ammonia (R00256, EC 3.5.1.2, 6.3.5.5). Catalysed by glutaminase: PY247_12660; carbamoyl-phosphate synthase large subunit: carB; carbamoyl-phosphate synthase small subunit: carA.
* Urea <=> Urea-1-carboxylate. ATP + Urea + HCO3- <=> ADP + Orthophosphate + Urea-1-carboxylate (R00774, EC 6.3.4.6). Catalysed by urea/guanidine carboxylase: uca (PY247_14760).
* 2-Oxoglutarate => L-Glutamate. L-Alanine + 2-Oxoglutarate <=> Pyruvate + L-Glutamate (R00258, EC 2.6.1.2). Catalysed by alanine-synthesizing transaminase: PY247_18935.
